# Two-component system - Sediminibacterium planctonicum
KEGG pathway sedt02020
Organism: Sediminibacterium planctonicum (Prokaryotes > Bacteria > Bacteroidota > Sediminibacterium)
Genes are placed on KEGG's reference pathway by orthology. The organism may not use every step.
Class: Environmental Information Processing > Signal transduction

Genes
phoP (TEGAF0_15510): DNA-binding response regulator [K07658]
TEGAF0_08520: hypothetical protein [K07787]
dnaA (TEGAF0_00010): chromosomal replication initiator protein DnaA [K02313]
glnA (TEGAF0_00510): glutamine synthetase [K01915; EC 6.3.1.2]
TEGAF0_07360: acetyl-CoA acetyltransferase [K00626; EC 2.3.1.9]
rpoN (TEGAF0_16070): RNA polymerase sigma-54 factor [K03092]
ccoN_ccoO (TEGAF0_02010): bifunctional cbb3-type cytochrome C oxidase subunit I/II [K15862; EC 7.1.1.9]
TEGAF0_00100: DNA-directed RNA polymerase sigma-70 factor [K23514]
